Target: TLX2
Organism: Homo sapiens
Evidence: text mining, prediction, high-throughput screens or automatic expansion of pathway diagrams; not curated as such by hand
Identifier: O43763
Protein name: T-cell leukemia homeobox protein 2

Text-mined or predicted regulation:
- Transcription factors without a cited paper, each regulates transcription of TLX2: E2F4, EGR1, ETS1, HNF4A, PRDM14, RARA [PAZAR, DoRothEA confidence D]; MBD2 [ReMap, DoRothEA confidence D]